L-threonine degradation via oxydo-reductase pathway in Vibrio pectenicida

Class: Amino-acid degradation. Proteins placed by automatic annotation (unreviewed entries).

Sub-pathway: glycine from L-threonine
Step 1 of 2: L-threonine 3-dehydrogenase (EC 1.1.1.103). Genes: tdh (EJA03_15690, A0A427U0F2)
  L-threonine + NAD(+) = (2S)-2-amino-3-oxobutanoate + NADH + H(+) [RHEA:13161]
Step 2 of 2: glycine C-acetyltransferase (EC 2.3.1.29). Genes: kbl (EJA03_15685, A0A3R9EGS6)
  glycine + acetyl-CoA = (2S)-2-amino-3-oxobutanoate + CoA [RHEA:20736]
